Glutathione metabolism in Edaphosphingomonas laterariae

Class: Sulfur metabolism. Proteins placed by automatic annotation (unreviewed entries).

Member: gamma-glutamyltransferase (EC 2.3.2.2); glutathione gamma-glutamate hydrolase (EC 3.4.19.13). Genes: SAMN06295912_11668 (A0A239HDW7)
  an N-terminal (5-L-glutamyl)-[peptide] + an alpha-amino acid = 5-L-glutamyl amino acid + an N-terminal L-alpha-aminoacyl-[peptide] [RHEA:23904]
  glutathione + H2O = L-cysteinylglycine + L-glutamate [RHEA:28807]
  an S-substituted glutathione + H2O = an S-substituted L-cysteinylglycine + L-glutamate [RHEA:59468]
Member: glutathione gamma-glutamate hydrolase (EC 3.4.19.13); gamma-glutamyltransferase (EC 2.3.2.2). Genes: SAMN06295912_10848 (A0A239F3J4)
  glutathione + H2O = L-cysteinylglycine + L-glutamate [RHEA:28807]
  an N-terminal (5-L-glutamyl)-[peptide] + an alpha-amino acid = 5-L-glutamyl amino acid + an N-terminal L-alpha-aminoacyl-[peptide] [RHEA:23904]
  an S-substituted glutathione + H2O = an S-substituted L-cysteinylglycine + L-glutamate [RHEA:59468]
